Organism: Pontibacter ramchanderi. Proteins placed by automatic annotation (unreviewed entries).

Member: ribonucleoside-diphosphate reductase (EC 1.17.4.1). Genes: BD749_2451 (A0A2N3UD42), BD749_2452 (A0A2N3UD54)
  a 2'-deoxyribonucleoside 5'-diphosphate + [thioredoxin]-disulfide + H2O = a ribonucleoside 5'-diphosphate + [thioredoxin]-dithiol [RHEA:23252]

Pathway: DNA replication (genetic information processing) in Pontibacter ramchanderi.
